Pathway: Polycomb repressive complex - Ciconia boyciana (Oriental stork)
KEGG pathway cboy03083
Organism: Ciconia boyciana (Oriental stork) (Eukaryotes > Animals > Birds > other Neoaves)
Projected from a reference pathway through KEGG orthologs, so not all of it need apply to this organism.
Only part of this genome's gene assignments is listed here.
Class: Genetic Information Processing > Chromosome

Genes
* SKP1 (140656458): S-phase kinase-associated protein 1 [K03094]
* CSNK2B (140644750): casein kinase II subunit beta [K03115]
* MAX (140653667): Max protein [K04453]
* EP300 (140654734): E1A/CREB-binding protein [K04498; EC 2.3.1.48]
* CREBBP (140659152): E1A/CREB-binding protein [K04498; EC 2.3.1.48]
* TFDP1 (140646231): transcription factor Dp-1 [K04683]
* HDAC2 (140649058): histone deacetylase 1/2 [K06067; EC 3.5.1.98]
* HDAC1 (140662127): histone deacetylase 1/2 [K06067; EC 3.5.1.98]
* UBE2D3 (140651694): ubiquitin-conjugating enzyme E2 D [K06689; EC 2.3.2.23]
* UBE2D1 (140655250): ubiquitin-conjugating enzyme E2 D [K06689; EC 2.3.2.23]
* UBE2D2 (140656929): ubiquitin-conjugating enzyme E2 D [K06689; EC 2.3.2.23]
* YY1 (140652641): transcription factor YY [K09201]
* E2F6 (140650376): transcription factor E2F6 [K09390]
* FOXK1 (140658839): forkhead box protein K [K09404]
* 140660483: forkhead box protein K [K09404]
* FOXK2 (140660494): forkhead box protein K [K09404]
* OGT (140658384): protein O-GlcNAc transferase [K09667; EC 2.4.1.255]
* KDM2A (140652849): F-box and leucine-rich repeat protein 10/11 [K10276; EC 1.14.11.27]
* KDM2B (140659988): F-box and leucine-rich repeat protein 10/11 [K10276; EC 1.14.11.27]
* RING1 (140644857): E3 ubiquitin-protein ligase RNF1/2 [K10695; EC 2.3.2.27]
* RNF2 (140654467): E3 ubiquitin-protein ligase RNF1/2 [K10695; EC 2.3.2.27]
* RBBP4 (140662172): histone-binding protein RBBP4 [K10752]
* EZH2 (140648048): [histone H3]-lysine27 N-trimethyltransferase EZH2 [K11430; EC 2.1.1.356]
* CBX4 (140660350): E3 SUMO-protein ligase CBX4 [K11452; EC 2.3.2.-]
* CBX7 (140654963): chromobox protein 7 [K11454]
* CBX8 (140660351): chromobox protein 8 [K11455]
* PHC1 (140658991): polyhomeotic-like protein 1 [K11456]
* PHC2 (140661551): polyhomeotic-like protein 2 [K11457]
* BMI1 (140648446): polycomb group RING finger protein 4 [K11459]
* SCMH1 (140662215): polycomb protein SCMH1 [K11461]
* EED (140646612): polycomb protein EED [K11462]
* SUZ12 (140660363): polycomb protein SUZ12 [K11463]
* SCML2 (140647725): sex comb on midleg-like protein 2 [K11465]
* PHF1 (140644778): PHD finger protein 1 [K11467]
* YAF2 (140651924): YY1-associated factor 2 [K11468]
* RYBP (140658162): RING1 and YY1-binding protein [K11469]
* PCGF6 (140655158): polycomb group RING finger protein 6 [K11470]
* ASXL3 (140647678): additional sex combs-like protein [K11471]
* ASXL2 (140650154): additional sex combs-like protein [K11471]
* ASXL1 (140659367): additional sex combs-like protein [K11471]
* JARID2 (140648015): protein Jumonji [K11478]
* 140645242: aurora kinase B [K11479; EC 2.7.11.1]
* MTF2 (140654397): metal regulatory transcription factor 2 [K11485]
* PHF19 (140661172): PHD finger protein 19 [K11486]
* 140650550: polycomb group RING finger protein 3 [K11488]
* PCGF3 (140651023): polycomb group RING finger protein 3 [K11488]
* PCGF5 (140655176): polycomb group RING finger protein 5 [K11489]
* CBX3 (140648307): chromobox protein 3 [K11586]
* RBBP7 (140645792): histone-binding protein RBBP7 [K11659]
* DCAF7 (140662296): DDB1- and CUL4-associated factor 7 [K11805]
* USP7 (140658831): ubiquitin carboxyl-terminal hydrolase 7 [K11838; EC 3.4.19.12]
* USP16 (140643262): ubiquitin carboxyl-terminal hydrolase 16/45 [K11844; EC 3.4.19.12]
* USP45 (140648984): ubiquitin carboxyl-terminal hydrolase 16/45 [K11844; EC 3.4.19.12]
* TEX10 (140647824): pre-rRNA-processing protein IPI1 [K14827]
* WDR5 (140661304): COMPASS component SWD3 [K14963]
* HCFC1 (140645498): host cell factor 1 [K14966]
* EZH1 (140662442): [histone H3]-lysine27 N-trimethyltransferase EZH1 [K17451; EC 2.1.1.356]
* AEBP2 (140657454): zinc finger protein AEBP2 [K17452]
* AUTS2 (140660957): autism susceptibility gene 2 protein [K23214]
* BCOR (140644936): bcl-6 corepressor [K23215]
* MBD5 (140657773): methyl-CpG-binding domain protein 5 [K23219]
* MGA (140653613): MAX gene-associated protein [K23399]
* FBRSL1 (140659756): fibrosin-1-like protein [K26254]
* EPOP (140662395): elongin BC and Polycomb repressive complex 2-associated protein [K26259]
* LCOR (140655169): ligand-dependent corepressor [K26260]
